Cell cycle organisation > cytokinesis > preprophase microtubule organization > TON1-TRM-PP2A (TTP) preprophase band formation complex > component TRM
Elaeis guineensis, MapMan bin assignment (PLAZA 5.0)

Identifier: 13.4.1.2.2
Parent bin: Cell cycle organisation > cytokinesis > preprophase microtubule organization > TON1-TRM-PP2A (TTP) preprophase band formation complex

Genes assigned to this bin (4):
p5.00_sc00151_p0054 p5.00_sc00113_p0051 p5.00_sc00095_p0007 p5.00_sc00113_p0052
